AMP biosynthesis via salvage pathway in Desulfobulbus propionicus DSM 2032

Class: Purine metabolism. Proteins placed by automatic annotation (unreviewed entries).

Sub-pathway: AMP from ADP
Step 1 of 1: adenylate kinase (EC 2.7.4.3). Genes: adk (Despr_2572, A0A7U3YNM6)
  AMP + ATP = 2 ADP [RHEA:12973]
